Organism: Parablautia intestinalis. Proteins placed by automatic annotation (unreviewed entries).

Sub-pathway: L-homoserine from L-aspartate
Step 1 of 3: aspartate kinase (EC 2.7.2.4). Genes: D7V94_09590 (A0A3A9AVH7)
  L-aspartate + ATP = 4-phospho-L-aspartate + ADP [RHEA:23776]
Step 3 of 3: homoserine dehydrogenase (EC 1.1.1.3). Genes: D7V94_09600 (A0A3A9AYZ2)
  L-homoserine + NADP(+) = L-aspartate 4-semialdehyde + NADPH + H(+) [RHEA:15761]

Sub-pathway: L-methionine from L-homocysteine (MetH route)
Step 1 of 1: methionine synthase (EC 2.1.1.13). Genes: D7V94_04960 (A0A3A9AMZ7)
  (6S)-5-methyl-5,6,7,8-tetrahydrofolate + L-homocysteine = (6S)-5,6,7,8-tetrahydrofolate + L-methionine [RHEA:11172]

Sub-pathway: O-acetyl-L-homoserine from L-homoserine
Step 1 of 1: homoserine O-acetyltransferase (EC 2.3.1.31). Genes: metA (D7V94_05885, A0A3A9AZ68)
  L-homoserine + acetyl-CoA = O-acetyl-L-homoserine + CoA [RHEA:13701]

Pathway: L-methionine biosynthesis via de novo pathway (amino-acid biosynthesis) in Parablautia intestinalis.
